Organism: Sphagnum fallax
Source: SfallaxCyc enzyme list, placed on PMN pathways by enzyme name (computationally predicted pathway/genome database)

Steps:
1. D-glucopyranose + ATP => D-glucopyranose 6-phosphate + ADP + H+ (EC 2.7.1.1, 2.7.1.2)
   enzyme: hexokinase, encoded by Sphfalx01G035900, Sphfalx07G070100, Sphfalx02G072400, Sphfalx17G024700, Sphfalx04G031600, Sphfalx04G040100, Sphfalx11G018400, Sphfalx19G027000
2. α-D-glucose 6-phosphate <=> β-D-fructofuranose 6-phosphate (EC 5.3.1.9)
   enzyme: glucose-6-phosphate isomerase, encoded by Sphfalx12G044400, Sphfalx06G020500
3. L-glutamine + β-D-fructofuranose 6-phosphate <=> L-glutamate + D-glucosamine 6-phosphate (EC 2.6.1.16)
   no enzyme is linked to this step in the database
4. D-glucosamine 6-phosphate + acetyl-CoA => N-acetyl-D-glucosamine 6-phosphate + H+ + coenzyme A (EC 2.3.1.4)
   enzyme: glucosamine-6-phosphate acetyltransferase, encoded by Sphfalx12G024300
5. N-acetyl-D-glucosamine 6-phosphate => N-acetyl-α-D-glucosamine 1-phosphate (EC 5.4.2.3)
   enzyme: phosphoacetylglucosamine mutase, encoded by Sphfalx07G007200, Sphfalx10G044500, Sphfalx10G088300
6. UTP + N-acetyl-α-D-glucosamine 1-phosphate + H+ => UDP-N-acetyl-α-D-glucosamine + diphosphate (EC 2.7.7.23)
   enzyme: N-acetylglucosamine-1-phosphate uridyltransferase, encoded by Sphfalx09G046900, Sphfalx10G098800

Genes (16): Sphfalx01G035900, Sphfalx07G070100, Sphfalx02G072400, Sphfalx17G024700, Sphfalx04G031600, Sphfalx04G040100, Sphfalx11G018400, Sphfalx19G027000, Sphfalx12G044400, Sphfalx06G020500, Sphfalx12G024300, Sphfalx07G007200, Sphfalx10G044500, Sphfalx10G088300, Sphfalx09G046900, Sphfalx10G098800

The pathway described above is: UDP-N-acetyl-D-glucosamine biosynthesis II

Identifier: UDPNACETYLGALSYN-PWY
Synonyms: UDP-N-acetylgalactosamine biosynthesis; hexosamine biosynthetic pathway
Pathway class: UDP-N-acetyl-D-glucosamine Biosynthesis
Evidence in the reference record: computational

Summary (from the reference record of this pathway):
General Information: UDP-N-acetyl-α-D-glucosamine (UDP-GlcNAc) plays an important role in protein and lipid glycosylation in eukaryotes. The glycans on cell surface glycoproteins are instrumental for cell-cell or cell-matrix interactions, although their exact function is poorly understood [PMID 8278542]. Asn (N)-linked glycans (N-glycans) are components of most membrane-associated and secreted proteins in eukaryotic cells. N-glycans are assembled by the initial step of the transfer of a synthesized dolichol-linked oligosaccharide precursor en bloc to a nascent polypeptide chain in the endoplasmic reticulum (see dolichyl-diphosphooligosaccharide biosynthesis) [PMID 17138701]. UDP-GlcNAc also involves the generation of glycosylphosphatidylinositol linkers for anchoring a variety of cell surface molecules to the plasma membrane. Glycosylphosphatidylinositol assembly initiates with the transfer of GlcNAc from UDP-GlcNAc to an L-1-phosphatidyl-inositol (see reaction an L-1-phosphatidyl-inositol + UDP-N-acetyl-α-D-glucosamine = a 6-(N-acetyl-α-D-glucosaminyl)-1-phosphatidyl-1D-myo-inositol + UDP + H+) [PMID 15772281], which is catalyzed by O-linked N-acetylglucosamine transferases (OGTs). OGT activity is required during gametogenesis and embryogenesis [PMID 12136030]. Generation of UDP-GlcNAc is possible by both de novo synthesis (this pathway) and salvage pathways, and the respective enzymes have been identified. In Arabidopsis, enzymes have been predicted to catalyze all the steps of this pathway, but their catalytic activities remain to be ascertained.
